Organism: Salmo trutta. Proteins placed by automatic annotation (unreviewed entries).

Sub-pathway: N-formimidoyl-L-glutamate from L-histidine
Step 1 of 3: histidine ammonia-lyase (EC 4.3.1.3). Genes: HAL (A0A673ZJU7), LOC115180625 (A0A674F1V4)
  L-histidine = trans-urocanate + NH4(+) [RHEA:21232]
Step 2 of 3: urocanate hydratase (EC 4.2.1.49). Genes: UROC1 (A0A674AJH8)
  4-imidazolone-5-propanoate = trans-urocanate + H2O [RHEA:13101]
Step 3 of 3: imidazolonepropionase (EC 3.5.2.7). Genes: AMDHD1 (A0A674AR15)
  4-imidazolone-5-propanoate + H2O = N-formimidoyl-L-glutamate [RHEA:23660]

Not placed at a step:
Other members. Genes: LOC115179273 (A0A674AH88), UROC1 (A0A674AKY2), FTCD (A0A674F5X7)

Pathway: L-histidine degradation into L-glutamate (amino-acid degradation) in Salmo trutta.
